stress
Eucalyptus grandis, MapMan bin assignment (MapMan 3, Phytozome 201)

Identifier: 20.1001
Parent bin: stress

Genes assigned to this bin (1):
- ascorbate
